# Lipid metabolism > fatty acid biosynthesis > acetyl-CoA carboxylation > polymeric acetyl-CoA carboxylase complex > BC-BCCP-BADC subcomplex > biotin carboxylase subunit (BC)

Organism: Erigeron canadensis
Source: MapMan bin assignment (PLAZA 5.0)

Genes assigned to this bin (1):
- ECA234G2898

Identifier: 5.1.3.2.3.1
Parent bin: Lipid metabolism > fatty acid biosynthesis > acetyl-CoA carboxylation > polymeric acetyl-CoA carboxylase complex > BC-BCCP-BADC subcomplex
